Organism: Sugiyamaella lignohabitans. Proteins placed by automatic annotation (unreviewed entries).

Member: tRNA (guanine(46)-N(7))-methyltransferase (EC 2.1.1.33). Genes: TRM8 (AWJ20_4432, A0A161HG11)
  guanosine(46) in tRNA + S-adenosyl-L-methionine = N(7)-methylguanosine(46) in tRNA + S-adenosyl-L-homocysteine [RHEA:42708]
Other members. Genes: TRM82 (AWJ20_1838, A0A167E1P8)

Pathway: N(7)-methylguanine-tRNA biosynthesis (trna modification) in Sugiyamaella lignohabitans.
